Pathway: Naphthalene degradation - Xanthomonas fragariae
KEGG pathway xfr00626
Organism: Xanthomonas fragariae (Prokaryotes > Bacteria > other Gammaproteobacteria > Xanthomonas)
The steps and any description are KEGG's general ones. This genome's genes are matched to them by orthology.
Class: Metabolism > Xenobiotics biodegradation and metabolism

[Reactions]
1-Hydroxymethylnaphthalene => 1-Naphthaldehyde. 1-Hydroxymethylnaphthalene + NAD+ <=> 1-Naphthaldehyde + NADH + H+ (R06917, EC 1.1.1.1). Catalysed by alcohol dehydrogenase: BER92_02455; S-(hydroxymethyl)glutathione dehydrogenase / alcohol dehydrogenase: BER92_02985.
(2-Naphthyl)methanol => 2-Naphthaldehyde. (2-Naphthyl)methanol + NAD+ <=> 2-Naphthaldehyde + NADH + H+ (R06927, EC 1.1.1.1). Catalysed by alcohol dehydrogenase: BER92_02455; S-(hydroxymethyl)glutathione dehydrogenase / alcohol dehydrogenase: BER92_02985.
